Coenzyme A biosynthesis in Chryseobacterium manosquense

Class: Cofactor biosynthesis. Proteins placed by automatic annotation (unreviewed entries).

Sub-pathway: CoA from (R)-pantothenate
Step 1 of 5: pantothenate kinase (EC 2.7.1.33). Genes: coaX (H0S70_10945, A0A7H1DV60)
  (R)-pantothenate + ATP = (R)-4'-phosphopantothenate + ADP + H(+) [RHEA:16373]
Step 3 of 5: phosphopantothenoylcysteine decarboxylase (EC 4.1.1.36); phosphopantothenate--cysteine ligase (CTP) (EC 6.3.2.5). Genes: coaBC (H0S70_11410, A0A7H1DVE3)
  N-[(R)-4-phosphopantothenoyl]-L-cysteine + H(+) = (R)-4'-phosphopantetheine + CO2 [RHEA:16793]
  (R)-4'-phosphopantothenate + L-cysteine + CTP = N-[(R)-4-phosphopantothenoyl]-L-cysteine + CMP + diphosphate + H(+) [RHEA:19397]
Step 4 of 5: pantetheine-phosphate adenylyltransferase (EC 2.7.7.3). Genes: coaD (H0S70_08470, A0A7H1DTW5)
  (R)-4'-phosphopantetheine + ATP + H(+) = 3'-dephospho-CoA + diphosphate [RHEA:19801]
Step 5 of 5: dephospho-CoA kinase (EC 2.7.1.24). Genes: coaE (H0S70_08525, A0A7H1DTX6)
  3'-dephospho-CoA + ATP = ADP + CoA + H(+) [RHEA:18245]
